Aromatic Compounds Degradation, B Ketoadipate pathway in Jannaschia pohangensis DSM 19073
Subsystem of EMBL GEMs Jannaschia pohangensis DSM 19073, a genome-scale metabolic model of Jannaschia pohangensis DSM 19073. It holds 7 reactions and 6 genes.
The model file names no subsystems; reactions are grouped by the subsystem or pathway that their identifiers have in BiGG, VMH, KEGG or MetaCyc, so a group may be only a fragment of its pathway.

1. 4 hydroxybenzoate NADPHoxygen oxidoreductase  3 hydroxylating, EC 1.14.13.33
   4-Hydroxybenzoate + H+ + NADPH + O2 → H2O + NADP+ + 3,4-Dihydroxybenzoate  (cytosol)
   Genes: WP_092783307.1

2. Protocatechuate 3 4 dioxygenase, EC 1.13.11.3
   O2 + 3,4-Dihydroxybenzoate → 2 H+ + Cis,cis-Butadiene-1,2,4-tricarboxylate  (cytosol)
   Genes: WP_092776886.1 and WP_092776888.1

3. MUCCY kt, EC 5.5.1.2
   H+ + Cis,cis-Butadiene-1,2,4-tricarboxylate → 4-Carboxymuconolactone  (cytosol)
   Genes: WP_092777674.1

4. 4CMLCL kt, EC 4.1.1.44
   H+ + 4-Carboxymuconolactone → CO2 + 5-Oxo-4,5-dihydrofuran-2-acetate  (cytosol)
   Genes: WP_092776890.1

5. 3-oxoadipate enol-lactone hydrolase, EC 3.1.1.24
   H2O + 5-Oxo-4,5-dihydrofuran-2-acetate → H+ + 3-Oxoadipate  (cytosol)
   Genes: WP_092779967.1

6. 3-oxoadipate CoA-transferase, EC 2.8.3.6
   Succinyl-CoA + 3-Oxoadipate → 3-Oxoadipyl-CoA + Succinate  (cytosol)

7. Vanillateoxygen oxidoreductase  demethylating, EC 1.14.13.82
   H+ + NADH + O2 + Vanillate → Formaldehyde + H2O + NAD+ + 3,4-Dihydroxybenzoate  (cytosol)